Organism: Nelumbo nucifera. Proteins placed by automatic annotation (unreviewed entries).

Sub-pathway: acetoacetate from (S)-3-hydroxy-3-methylglutaryl-CoA
Step 1 of 1: hydroxymethylglutaryl-CoA lyase (EC 4.1.3.4). Genes: LOC104590270 (A0A1U7Z246), LOC104607826 (A0A1U8AUS4), HUJ06_030752 (A0A822Y5N8), HUJ06_001120 (A0A822ZEF6)
  (3S)-3-hydroxy-3-methylglutaryl-CoA = acetoacetate + acetyl-CoA [RHEA:24404]

Pathway: (S)-3-hydroxy-3-methylglutaryl-CoA degradation (metabolic intermediate metabolism) in Nelumbo nucifera.
